Organism: Clostridium drakei. Proteins placed by automatic annotation (unreviewed entries).

Sub-pathway: D-glyceraldehyde 3-phosphate and glycerone phosphate from D-glucose
Step 2 of 4: glucose-6-phosphate isomerase (EC 5.3.1.9). Genes: pgi (B9W14_21970, A0A2U8DXM3)
  alpha-D-glucose 6-phosphate = beta-D-fructose 6-phosphate [RHEA:11816]
Step 3 of 4: 6-phosphofructokinase (EC 2.7.1.11). Genes: pfkA (B9W14_16675, A0A2U8DTF1), pfkA (B9W14_23000, A0A2U8DX56)
  beta-D-fructose 6-phosphate + ATP = beta-D-fructose 1,6-bisphosphate + ADP + H(+) [RHEA:16109]

Sub-pathway: D-glyceraldehyde 3-phosphate from glycerone phosphate
Step 1 of 1: triose-phosphate isomerase (EC 5.3.1.1). Genes: tpiA (B9W14_00410, A0A2U8DJV4)
  D-glyceraldehyde 3-phosphate = dihydroxyacetone phosphate [RHEA:18585]

Sub-pathway: pyruvate from D-glyceraldehyde 3-phosphate
Step 2 of 5: phosphoglycerate kinase (EC 2.7.2.3). Genes: pgk (B9W14_00405, A0A2U8DK91)
  (2R)-3-phosphoglycerate + ATP = (2R)-3-phospho-glyceroyl phosphate + ADP [RHEA:14801]
Step 3 of 5: phosphoglycerate mutase (2,3-diphosphoglycerate-dependent) (EC 5.4.2.11); phosphoglycerate mutase (2,3-diphosphoglycerate-independent) (EC 5.4.2.12). Genes: gpmI (B9W14_00415, A0A2U8DJR8)
  (2R)-2-phosphoglycerate = (2R)-3-phosphoglycerate [RHEA:15901]
Step 4 of 5: phosphopyruvate hydratase (EC 4.2.1.11). Genes: eno (B9W14_00420, A0A2U8DKQ1)
  (2R)-2-phosphoglycerate = phosphoenolpyruvate + H2O [RHEA:10164]
Step 5 of 5: pyruvate kinase (EC 2.7.1.40). Genes: B9W14_22995 (A0A2U8DX38)
  pyruvate + ATP = phosphoenolpyruvate + ADP + H(+) [RHEA:18157]

Pathway: glycolysis (carbohydrate degradation) in Clostridium drakei.
